Pathway: Cyanoamino acid metabolism - Clostridium thermosuccinogenes
KEGG pathway cthd00460
Organism: Clostridium thermosuccinogenes (Prokaryotes > Bacteria > Clostridia > Clostridium)
Genes are placed on KEGG's reference pathway by orthology. The organism may not use every step.
Class: Metabolism > Metabolism of other amino acids

Reactions:
* L-Aspartate => L-Asparagine. ATP + L-Aspartate + Ammonia <=> AMP + Diphosphate + L-Asparagine (R00483, EC 6.3.1.1). Catalysed by aspartate--ammonia ligase: CDO33_14235.
* Dhurrin => (S)-4-Hydroxymandelonitrile. Dhurrin + H2O <=> (S)-4-Hydroxymandelonitrile + beta-D-Glucose (R10035, EC 3.2.1.21). Catalysed by beta-glucosidase: CDO33_15610, CDO33_02365, CDO33_10075.
* Glycine <=> L-Serine. 5,10-Methylenetetrahydrofolate + Glycine + H2O <=> Tetrahydrofolate + L-Serine (R00945, EC 2.1.2.1). Catalysed by glycine hydroxymethyltransferase: CDO33_08905.
* Prunasin => Mandelonitrile. Prunasin + H2O <=> Mandelonitrile + D-Glucose (R02558, EC 3.2.1.21). Catalysed by beta-glucosidase: CDO33_15610, CDO33_02365, CDO33_10075.
* Amygdalin => Prunasin. Prunasin + D-Glucose <=> Amygdalin + H2O (R02985, EC 3.2.1.21). Catalysed by beta-glucosidase: CDO33_15610, CDO33_02365, CDO33_10075.
* Lotaustralin => (2R)-2-Hydroxy-2-methylbutanenitrile. Lotaustralin + H2O <=> (2R)-2-Hydroxy-2-methylbutanenitrile + beta-D-Glucose (R10039, EC 3.2.1.21). Catalysed by beta-glucosidase: CDO33_15610, CDO33_02365, CDO33_10075.
* Linamarin => Acetone cyanohydrin. Linamarin + H2O <=> Acetone cyanohydrin + beta-D-Glucose (R10040, EC 3.2.1.21). Catalysed by beta-glucosidase: CDO33_15610, CDO33_02365, CDO33_10075.
